MapMan bin: External stimuli response > toxic compounds > arsenic > arsenate reductase (HAC)
Species: Acer truncatum
Database: MapMan bin assignment (PLAZA 5.0)
Identifier: 26.7.2.2
Parent bin: External stimuli response > toxic compounds > arsenic

Genes assigned to this bin (4):
- Atru.chr3.824
- Atru.chr3.833
- Atru.chr3.925
- Atru.chr5.3292
